RNA processing > RNA modification > N6-threonylcarbamoylation
Phyllostachys edulis, MapMan bin assignment (PLAZA 5.0)

Identifier: 16.5.2
Parent bin: RNA processing > RNA modification
Child terms with annotated genes: RNA processing > RNA modification > N6-threonylcarbamoylation > threonylcarbamoyl-AMP synthase (SUA5) (3); RNA processing > RNA modification > N6-threonylcarbamoylation > KEOPS/EKC threonylcarbamoyl-AMP synthase complex (15); RNA processing > RNA modification > N6-threonylcarbamoylation > mitochondrial tRNA threonylcarbamoyl transferase (2); RNA processing > RNA modification > N6-threonylcarbamoylation > tRNA adenine-N6-methyltransferase (1)

RNA processing > RNA modification > N6-threonylcarbamoylation > threonylcarbamoyl-AMP synthase (SUA5) (3):
PH02Gene16734, PH02Gene27228, PH02Gene45480

RNA processing > RNA modification > N6-threonylcarbamoylation > KEOPS/EKC threonylcarbamoyl-AMP synthase complex (15):
PH02Gene27102 PH02Gene30091 PH02Gene48770 PH02Gene19028 PH02Gene31233 PH02Gene26367 PH02Gene17196 PH02Gene08199 PH02Gene04098 PH02Gene51144 PH02Gene30656 PH02Gene12025 PH02Gene43910 PH02Gene35733 PH02Gene40101

RNA processing > RNA modification > N6-threonylcarbamoylation > mitochondrial tRNA threonylcarbamoyl transferase (2):
PH02Gene27551, PH02Gene41687

RNA processing > RNA modification > N6-threonylcarbamoylation > tRNA adenine-N6-methyltransferase (1):
- PH02Gene09967
